S-adenosylmethioninamine biosynthesis in Blastobotrys ciferrii

Class: Amine and polyamine biosynthesis. Proteins placed by automatic annotation (unreviewed entries).

Other members. Genes: TRICI_002567 (A0A642V5D7)
